Glycerophospholipid metabolism in Leisingera methylohalidivorans DSM 14336 DSM 14336 MB2
Subsystem of EMBL GEMs Leisingera methylohalidivorans DSM 14336 DSM 14336 MB2, a genome-scale metabolic model of Leisingera methylohalidivorans DSM 14336 DSM 14336 MB2. It holds 126 reactions and 19 genes.
The model file names no subsystems; reactions are grouped by the subsystem or pathway that their identifiers have in BiGG, VMH, KEGG or MetaCyc, so a group may be only a fragment of its pathway.

1. Acyl-(acyl carrier protein):phosphate acyltransferase (C12:0)
   Dodecanoyl-ACP (n-C12:0ACP) + H+ + Phosphate => Acyl carrier protein + Dodecanoly-phosphate (n-C12:0)  (cytosol)
   Genes: WP_024090429.1 or (WP_005982462.1 and WP_024090429.1)

2. Acyl-phosphate:glycerol-3-phosphate acyltransferase (C12:0)
   Dodecanoly-phosphate (n-C12:0) + Glycerol 3-phosphate => 1-dodecanoyl-sn-glycerol 3-phosphate + H+ + Phosphate  (cytosol)
   Genes: WP_024088903.1

3. 1-tetradecanoyl-sn-glycerol 3-phosphate O-acyltransferase (n-C12:0), EC 2.3.1.51
   1-dodecanoyl-sn-glycerol 3-phosphate + Dodecanoyl-ACP (n-C12:0ACP) => Acyl carrier protein + 1,2-didodecanoyl-sn-glycerol 3-phosphate  (cytosol)
   Genes: WP_024088961.1

4. CDP-diacylglycerol synthetase (n-C12:0), EC 2.7.7.41
   CTP + H+ + 1,2-didodecanoyl-sn-glycerol 3-phosphate => CDP-1,2-didodecanoylglycerol + Diphosphate  (cytosol)
   Genes: WP_024090294.1

5. Phosphatidylglycerol synthase (n-C12:0), EC 2.7.8.5
   CDP-1,2-didodecanoylglycerol + Glycerol 3-phosphate => CMP + H+ + Phosphatidylglycerophosphate (didodecanoyl, n-C12:0)  (cytosol)
   Genes: WP_024088888.1

6. Phosphatidylglycerol phosphate phosphatase (n-C14:0), EC 3.1.3.27
   H2O + Phosphatidylglycerophosphate (didodecanoyl, n-C12:0) => Phosphatidylglycerol (didodecanoyl, n-C12:0) + Phosphate  (cytosol)
   Genes: WP_024090235.1

7. Phosphatidylserine syntase (n-C12:0), EC 2.7.8.8
   CDP-1,2-didodecanoylglycerol + L-Serine => CMP + H+ + Phosphatidylserine (didodecanoyl, n-C12:0)  (cytosol)

8. Phosphatidylserine decarboxylase (n-C12:0), EC 4.1.1.65
   H+ + Phosphatidylserine (didodecanoyl, n-C12:0) => CO2 + Phosphatidylethanolamine (didodecanoyl, n-C12:0)  (cytosol)
   Genes: WP_024090271.1

9. Acylphosphatase (C12:0)
   Dodecanoly-phosphate (n-C12:0) + H2O => Dodecanoate (n-C12:0) + 2 H+ + Phosphate  (cytosol)
   Genes: WP_024090355.1

10. Acyl-(acyl carrier protein):phosphate acyltransferase (C14:0)
   H+ + Myristoyl-ACP (n-C14:0ACP) + Phosphate => Acyl carrier protein + Tetradecanoyl-phosphate (n-C14:0)  (cytosol)
   Genes: WP_024090429.1 or (WP_005982462.1 and WP_024090429.1)

11. Acyl-phosphate:glycerol-3-phosphate acyltransferase (C14:0)
   Glycerol 3-phosphate + Tetradecanoyl-phosphate (n-C14:0) => 1-tetradecanoyl-sn-glycerol 3-phosphate + H+ + Phosphate  (cytosol)
   Genes: WP_024088903.1

12. 1-tetradecanoyl-sn-glycerol 3-phosphate O-acyltransferase (n-C14:0), EC 2.3.1.51
   1-tetradecanoyl-sn-glycerol 3-phosphate + Myristoyl-ACP (n-C14:0ACP) => Acyl carrier protein + 1,2-ditetradecanoyl-sn-glycerol 3-phosphate  (cytosol)
   Genes: WP_024088961.1

13. CDP-diacylglycerol synthetase (n-C14:0), EC 2.7.7.41
   CTP + H+ + 1,2-ditetradecanoyl-sn-glycerol 3-phosphate => CDP-1,2-ditetradecanoylglycerol + Diphosphate  (cytosol)
   Genes: WP_024090294.1

14. Phosphatidylglycerol synthase (n-C14:0)
   CDP-1,2-ditetradecanoylglycerol + Glycerol 3-phosphate => CMP + H+ + Phosphatidylglycerophosphate (ditetradecanoyl, n-C14:0)  (cytosol)
   Genes: WP_024088888.1

15. Phosphatidylglycerol phosphate phosphatase (n-C14:0)
   H2O + Phosphatidylglycerophosphate (ditetradecanoyl, n-C14:0) => Phosphatidylglycerol (ditetradecanoyl, n-C14:0) + Phosphate  (cytosol)
   Genes: WP_024090235.1

16. Phosphatidylserine syntase (n-C14:0)
   CDP-1,2-ditetradecanoylglycerol + L-Serine => CMP + H+ + Phosphatidylserine (ditetradecanoyl, n-C14:0)  (cytosol)

17. Phosphatidylserine decarboxylase (n-C14:0)
   H+ + Phosphatidylserine (ditetradecanoyl, n-C14:0) => CO2 + Phosphatidylethanolamine (ditetradecanoyl, n-C14:0)  (cytosol)
   Genes: WP_024090271.1

18. Acylphosphatase (C14:0)
   H2O + Tetradecanoyl-phosphate (n-C14:0) => 2 H+ + Phosphate + Tetradecanoate (n-C14:0)  (cytosol)
   Genes: WP_024090355.1

19. Acyl-(acyl carrier protein):phosphate acyltransferase (C14:1)
   H+ + Phosphate + Cis-tetradec-7-enoyl-[acyl-carrier protein] (n-C14:1) => Acyl carrier protein + Tetradecanoyl-phosphate (n-C14:1)  (cytosol)
   Genes: WP_024090429.1 or (WP_005982462.1 and WP_024090429.1)

20. Acyl-phosphate:glycerol-3-phosphate acyltransferase (C14:1)
   Glycerol 3-phosphate + Tetradecanoyl-phosphate (n-C14:1) => 1-tetradec-7-enoyl-sn-glycerol 3-phosphate + H+ + Phosphate  (cytosol)
   Genes: WP_024088903.1

21. 1-tetradec-7-enoyl-sn-glycerol 3-phosphate O-acyltransferase (n-C14:1), EC 2.3.1.51
   1-tetradec-7-enoyl-sn-glycerol 3-phosphate + Cis-tetradec-7-enoyl-[acyl-carrier protein] (n-C14:1) => Acyl carrier protein + 1,2-ditetradec-7-enoyl-sn-glycerol 3-phosphate  (cytosol)

22. CDP-diacylglycerol synthetase (n-C14:1), EC 2.7.7.41
   CTP + H+ + 1,2-ditetradec-7-enoyl-sn-glycerol 3-phosphate => CDP-1,2-ditetradec-7-enoylglycerol + Diphosphate  (cytosol)
   Genes: WP_024090294.1

23. Phosphatidylglycerol synthase (n-C14:1)
   CDP-1,2-ditetradec-7-enoylglycerol + Glycerol 3-phosphate => CMP + H+ + Phosphatidylglycerophosphate (ditetradec-7-enoyl, n-C14:1)  (cytosol)
   Genes: WP_024088888.1

24. Phosphatidylglycerol phosphate phosphatase (n-C14:1)
   H2O + Phosphatidylglycerophosphate (ditetradec-7-enoyl, n-C14:1) => Phosphatidylglycerol (ditetradec-7-enoyl, n-C14:1) + Phosphate  (cytosol)
   Genes: WP_024090235.1

25. Acylphosphatase (C14:1)
   H2O + Tetradecanoyl-phosphate (n-C14:1) => 2 H+ + Phosphate + Tetradecenoate (n-C14:1)  (cytosol)
   Genes: WP_024090355.1

26. 2-acyl-glycerophospho-ethanolamine acyltransferase (n-C14:1)
   2-Acyl-sn-glycero-3-phosphoethanolamine (n-C14:1) + ATP + Tetradecenoate (n-C14:1) => AMP + Phosphatidylethanolamine (ditetradec-7-enoyl, n-C14:1) + Diphosphate  (cytosol)

27. Acyl-(acyl carrier protein):phosphate acyltransferase (C16:0)
   H+ + Palmitoyl-ACP (n-C16:0ACP) + Phosphate => Acyl carrier protein + Hexadecanoyl-phosphate (n-C16:0)  (cytosol)
   Genes: WP_024090429.1 or (WP_005982462.1 and WP_024090429.1)

28. Acyl-phosphate:glycerol-3-phosphate acyltransferase (C16:0)
   Glycerol 3-phosphate + Hexadecanoyl-phosphate (n-C16:0) => 1-hexadecanoyl-sn-glycerol 3-phosphate + H+ + Phosphate  (cytosol)
   Genes: WP_024088903.1

29. 1-hexadecanoyl-sn-glycerol 3-phosphate O-acyltransferase (n-C16:0), EC 2.3.1.51
   1-hexadecanoyl-sn-glycerol 3-phosphate + Palmitoyl-ACP (n-C16:0ACP) => Acyl carrier protein + 1,2-dihexadecanoyl-sn-glycerol 3-phosphate  (cytosol)
   Genes: WP_024088961.1

30. CDP-diacylglycerol synthetase (n-C16:0), EC 2.7.7.41
   CTP + H+ + 1,2-dihexadecanoyl-sn-glycerol 3-phosphate => CDP-1,2-dihexadecanoylglycerol + Diphosphate  (cytosol)
   Genes: WP_024090294.1

31. Phosphatidylglycerol synthase (n-C16:0), EC 2.7.8.5
   CDP-1,2-dihexadecanoylglycerol + Glycerol 3-phosphate => CMP + H+ + Phosphatidylglycerophosphate (dihexadecanoyl, n-C16:0)  (cytosol)
   Genes: WP_024088888.1

32. Phosphatidylglycerol phosphate phosphatase (n-C16:0), EC 3.1.3.27
   H2O + Phosphatidylglycerophosphate (dihexadecanoyl, n-C16:0) => Phosphatidylglycerol (dihexadecanoyl, n-C16:0) + Phosphate  (cytosol)
   Genes: WP_024090235.1

33. Phosphatidylserine syntase (n-C16:0), EC 2.7.8.8
   CDP-1,2-dihexadecanoylglycerol + L-Serine => CMP + H+ + Phosphatidylserine (dihexadecanoyl, n-C16:0)  (cytosol)
   Genes: WP_024091258.1

34. Phosphatidylserine decarboxylase (n-C16:0), EC 4.1.1.65
   H+ + Phosphatidylserine (dihexadecanoyl, n-C16:0) => CO2 + Phosphatidylethanolamine (dihexadecanoyl, n-C16:0)  (cytosol)
   Genes: WP_024090271.1

35. Acylphosphatase (C16:0)
   H2O + Hexadecanoyl-phosphate (n-C16:0) => 2 H+ + Hexadecanoate (n-C16:0) + Phosphate  (cytosol)
   Genes: WP_024090355.1

36. Acyl-(acyl carrier protein):phosphate acyltransferase (C16:1)
   H+ + Cis-hexadec-9-enoyl-[acyl-carrier protein] (n-C16:1) + Phosphate => Acyl carrier protein + Hexadecanoyl-phosphate (n-C16:1)  (cytosol)
   Genes: WP_024090429.1 or (WP_005982462.1 and WP_024090429.1)

37. Acyl-phosphate:glycerol-3-phosphate acyltransferase (C16:1)
   Glycerol 3-phosphate + Hexadecanoyl-phosphate (n-C16:1) => 1-hexadec-9-enoyl-sn-glycerol 3-phosphate + H+ + Phosphate  (cytosol)
   Genes: WP_024088903.1

38. 1-hexadec-7-enoyl-sn-glycerol 3-phosphate O-acyltransferase (n-C16:1), EC 2.3.1.51
   1-hexadec-9-enoyl-sn-glycerol 3-phosphate + Cis-hexadec-9-enoyl-[acyl-carrier protein] (n-C16:1) => Acyl carrier protein + 1,2-dihexadec-9-enoyl-sn-glycerol 3-phosphate  (cytosol)
   Genes: WP_024088961.1

39. CDP-diacylglycerol synthetase (n-C16:1), EC 2.7.7.41
   CTP + H+ + 1,2-dihexadec-9-enoyl-sn-glycerol 3-phosphate => CDP-1,2-dihexadec-9-enoylglycerol + Diphosphate  (cytosol)
   Genes: WP_024090294.1

40. Phosphatidylglycerol synthase (n-C16:1), EC 2.7.8.5
   CDP-1,2-dihexadec-9-enoylglycerol + Glycerol 3-phosphate => CMP + H+ + Phosphatidylglycerophosphate (dihexadec-9-enoyl, n-C16:1)  (cytosol)
   Genes: WP_024088888.1

41. Phosphatidylglycerol phosphate phosphatase (n-C16:1), EC 3.1.3.27
   H2O + Phosphatidylglycerophosphate (dihexadec-9-enoyl, n-C16:1) => Phosphatidylglycerol (dihexadec-9-enoyl, n-C16:1) + Phosphate  (cytosol)
   Genes: WP_024090235.1

42. Phosphatidylserine syntase (n-C16:1), EC 2.7.8.8
   CDP-1,2-dihexadec-9-enoylglycerol + L-Serine => CMP + H+ + Phosphatidylserine (dihexadec-9-enoyl, n-C16:1)  (cytosol)

43. Phosphatidylserine decarboxylase (n-C16:1), EC 4.1.1.65
   H+ + Phosphatidylserine (dihexadec-9-enoyl, n-C16:1) => CO2 + Phosphatidylethanolamine (dihexadec-9enoyl, n-C16:1)  (cytosol)
   Genes: WP_024090271.1

44. Acylphosphatase (C16:1)
   H2O + Hexadecanoyl-phosphate (n-C16:1) => 2 H+ + Hexadecenoate (n-C16:1) + Phosphate  (cytosol)
   Genes: WP_024090355.1

45. Acyl-(acyl carrier protein):phosphate acyltransferase (C18:0)
   H+ + Octadecanoyl-ACP (n-C18:0ACP) + Phosphate => Acyl carrier protein + Octadecanoyl-phosphate (n-C18:0)  (cytosol)
   Genes: WP_024090429.1 or (WP_005982462.1 and WP_024090429.1)

46. Acyl-phosphate:glycerol-3-phosphate acyltransferase (C18:0)
   Glycerol 3-phosphate + Octadecanoyl-phosphate (n-C18:0) => 1-octadecanoyl-sn-glycerol 3-phosphate + H+ + Phosphate  (cytosol)
   Genes: WP_024088903.1

47. 1-octadecanoyl-sn-glycerol 3-phosphate O-acyltransferase (n-C18:0), EC 2.3.1.51
   1-octadecanoyl-sn-glycerol 3-phosphate + Octadecanoyl-ACP (n-C18:0ACP) => Acyl carrier protein + 1,2-dioctadecanoyl-sn-glycerol 3-phosphate  (cytosol)
   Genes: WP_024088961.1

48. CDP-diacylglycerol synthetase (n-C18:0), EC 2.7.7.41
   CTP + H+ + 1,2-dioctadecanoyl-sn-glycerol 3-phosphate => CDP-1,2-dioctadecanoylglycerol + Diphosphate  (cytosol)
   Genes: WP_024090294.1

49. Phosphatidylglycerol synthase (n-C18:0), EC 2.7.8.5
   CDP-1,2-dioctadecanoylglycerol + Glycerol 3-phosphate => CMP + H+ + Phosphatidylglycerophosphate (dioctadecanoyl, n-C18:0)  (cytosol)
   Genes: WP_024088888.1

50. Phosphatidylglycerol phosphate phosphatase (n-C18:0), EC 3.1.3.27
   H2O + Phosphatidylglycerophosphate (dioctadecanoyl, n-C18:0) => Phosphatidylglycerol (dioctadecanoyl, n-C18:0) + Phosphate  (cytosol)
   Genes: WP_024090235.1

51. Phosphatidylserine syntase (n-C18:0), EC 2.7.8.8
   CDP-1,2-dioctadecanoylglycerol + L-Serine => CMP + H+ + Phosphatidylserine (dioctadecanoyl, n-C18:0)  (cytosol)
   Genes: WP_024091258.1

52. Phosphatidylserine decarboxylase (n-C18:0), EC 4.1.1.65
   H+ + Phosphatidylserine (dioctadecanoyl, n-C18:0) => CO2 + Phosphatidylethanolamine (dioctadecanoyl, n-C18:0)  (cytosol)
   Genes: WP_024090271.1

53. Acylphosphatase (C18:0)
   H2O + Octadecanoyl-phosphate (n-C18:0) => 2 H+ + Octadecanoate (n-C18:0) + Phosphate  (cytosol)
   Genes: WP_024090355.1

54. Acyl-(acyl carrier protein):phosphate acyltransferase (C18:1)
   H+ + Cis-octadec-11-enoyl-[acyl-carrier protein] (n-C18:1) + Phosphate => Acyl carrier protein + Octadecanoyl-phosphate (n-C18:1)  (cytosol)
   Genes: WP_024090429.1 or (WP_005982462.1 and WP_024090429.1)

55. Acyl-phosphate:glycerol-3-phosphate acyltransferase (C18:1)
   Glycerol 3-phosphate + Octadecanoyl-phosphate (n-C18:1) => 1-octadec-11-enoyl-sn-glycerol 3-phosphate + H+ + Phosphate  (cytosol)
   Genes: WP_024088903.1

56. 1-octadec-7-enoyl-sn-glycerol 3-phosphate O-acyltransferase (n-C18:1), EC 2.3.1.51
   1-octadec-11-enoyl-sn-glycerol 3-phosphate + Cis-octadec-11-enoyl-[acyl-carrier protein] (n-C18:1) => Acyl carrier protein + 1,2-dioctadec-11-enoyl-sn-glycerol 3-phosphate  (cytosol)
   Genes: WP_024088961.1

57. CDP-diacylglycerol synthetase (n-C18:1), EC 2.7.7.41
   CTP + H+ + 1,2-dioctadec-11-enoyl-sn-glycerol 3-phosphate => CDP-1,2-dioctadec-11-enoylglycerol + Diphosphate  (cytosol)
   Genes: WP_024090294.1

58. Phosphatidylglycerol synthase (n-C18:1), EC 2.7.8.5
   CDP-1,2-dioctadec-11-enoylglycerol + Glycerol 3-phosphate => CMP + H+ + Phosphatidylglycerophosphate (dioctadec-11-enoyl, n-C18:1)  (cytosol)
   Genes: WP_024088888.1

59. Phosphatidylglycerol phosphate phosphatase (n-C18:1), EC 3.1.3.27
   H2O + Phosphatidylglycerophosphate (dioctadec-11-enoyl, n-C18:1) => Phosphatidylglycerol (dioctadec-11-enoyl, n-C18:1) + Phosphate  (cytosol)
   Genes: WP_024090235.1

60. Phosphatidylserine syntase (n-C18:1), EC 2.7.8.8
   CDP-1,2-dioctadec-11-enoylglycerol + L-Serine => CMP + H+ + Phosphatidylserine (dioctadec-11-enoyl, n-C18:1)  (cytosol)

61. Phosphatidylserine decarboxylase (n-C18:1), EC 4.1.1.65
   H+ + Phosphatidylserine (dioctadec-11-enoyl, n-C18:1) => CO2 + Phosphatidylethanolamine (dioctadec-11-enoyl, n-C18:1)  (cytosol)
   Genes: WP_024090271.1

62. Acylphosphatase (C18:1)
   H2O + Octadecanoyl-phosphate (n-C18:1) => 2 H+ + Octadecenoate (n-C18:1) + Phosphate  (cytosol)
   Genes: WP_024090355.1

63. Glycerophosphodiester phosphodiesterase (Glycerophosphocholine), EC 3.1.4.46
   Sn-Glycero-3-phosphocholine + H2O => Choline + Glycerol 3-phosphate + H+  (cytosol)
   Genes: WP_024091221.1 or WP_024092743.1

64. Glycerol-3-phosphate acyltransferase (C12:0), EC 2.3.1.15
   Dodecanoyl-ACP (n-C12:0ACP) + Glycerol 3-phosphate => 1-dodecanoyl-sn-glycerol 3-phosphate + Acyl carrier protein  (cytosol)
   Genes: WP_024088992.1

65. Glycerol-3-phosphate acyltransferase (C14:0), EC 2.3.1.15
   Glycerol 3-phosphate + Myristoyl-ACP (n-C14:0ACP) => 1-tetradecanoyl-sn-glycerol 3-phosphate + Acyl carrier protein  (cytosol)
   Genes: WP_024088992.1

66. Glycerol-3-phosphate acyltransferase (C14:1), EC 2.3.1.15
   Glycerol 3-phosphate + Cis-tetradec-7-enoyl-[acyl-carrier protein] (n-C14:1) => 1-tetradec-7-enoyl-sn-glycerol 3-phosphate + Acyl carrier protein  (cytosol)
   Genes: WP_024088992.1

67. Glycerol-3-phosphate acyltransferase (C16:0), EC 2.3.1.15
   Glycerol 3-phosphate + Palmitoyl-ACP (n-C16:0ACP) => 1-hexadecanoyl-sn-glycerol 3-phosphate + Acyl carrier protein  (cytosol)
   Genes: WP_024088992.1

68. Glycerol-3-phosphate acyltransferase (C16:1), EC 2.3.1.15
   Glycerol 3-phosphate + Cis-hexadec-9-enoyl-[acyl-carrier protein] (n-C16:1) => 1-hexadec-9-enoyl-sn-glycerol 3-phosphate + Acyl carrier protein  (cytosol)
   Genes: WP_024088992.1

69. Glycerol-3-phosphate acyltransferase (C18:0), EC 2.3.1.15
   Glycerol 3-phosphate + Octadecanoyl-ACP (n-C18:0ACP) => 1-octadecanoyl-sn-glycerol 3-phosphate + Acyl carrier protein  (cytosol)
   Genes: WP_024088992.1

70. Glycerol-3-phosphate acyltransferase (C18:1), EC 2.3.1.15
   Glycerol 3-phosphate + Cis-octadec-11-enoyl-[acyl-carrier protein] (n-C18:1) => 1-octadec-11-enoyl-sn-glycerol 3-phosphate + Acyl carrier protein  (cytosol)
   Genes: WP_024088992.1

71. Glycerol-3-phosphate dehydrogenase (NAD), EC 1.1.1.94
   Glycerol 3-phosphate + NAD+ <=> Dihydroxyacetone phosphate + H+ + NADH  (cytosol)
   Genes: WP_024088670.1 or WP_024092181.1

72. Glycerol-3-phosphate dehydrogenase (NADP), EC 1.1.1.94
   Dihydroxyacetone phosphate + H+ + NADPH => Glycerol 3-phosphate + NADP+  (cytosol)
   Genes: WP_024092181.1

73. Glycerophosphodiester phosphodiesterase (Glycerophosphoserine), EC 3.1.4.46
   Glycerophosphoserine + H2O => Glycerol 3-phosphate + H+ + L-Serine  (cytosol)
   Genes: WP_024091221.1

74. Glycerophosphodiester phosphodiesterase (Glycerophosphoglycerol), EC 3.1.4.46
   Glycerophosphoglycerol + H2O => Glycerol + Glycerol 3-phosphate + H+  (cytosol)
   Genes: WP_024091221.1 or WP_024092743.1

75. Glycerophosphodiester phosphodiesterase (Glycerophosphoinositol), EC 3.1.4.44
   Sn-Glycero-3-phospho-1-inositol + H2O => Glycerol 3-phosphate + H+ + Myo-Inositol  (cytosol)
   Genes: WP_024091221.1

76. Lysophospholipase L2 (2-acylglycerophosphoethanolamine, n-C16:0), EC 3.1.1.5
   2-Acyl-sn-glycero-3-phosphoethanolamine (n-C16:0) + H2O => Sn-Glycero-3-phosphoethanolamine + H+ + Hexadecanoate (n-C16:0)  (cytosol)
   Genes: WP_044008414.1

77. Glycerophosphodiester phosphodiesterase (Glycerophosphoethanolamine), EC 3.1.4.46
   Sn-Glycero-3-phosphoethanolamine + H2O => Ethanolamine + Glycerol 3-phosphate + H+  (cytosol)
   Genes: WP_024090563.1 or WP_024091221.1 or WP_024092743.1

78. Lysophospholipase L2 (2-acylglycerophosphoethanolamine, n-C18:0), EC 3.1.1.5
   2-Acyl-sn-glycero-3-phosphoethanolamine (n-C18:0) + H2O => Sn-Glycero-3-phosphoethanolamine + H+ + Octadecanoate (n-C18:0)  (cytosol)
   Genes: WP_044008414.1

79. Phosphatidylglycerol phosphate phosphatase (periplasm, n-C14:0), EC 3.1.3.27
   H2O + Phosphatidylglycerophosphate (didodecanoyl, n-C12:0) => Phosphatidylglycerol (didodecanoyl, n-C12:0) + Phosphate  (periplasm)
   Genes: WP_024090235.1

80. Cardiolipin synthase (periplasmic, n-C12:0)
   2 Phosphatidylglycerol (didodecanoyl, n-C12:0) <=> Cardiolipin (tetradodecanoyl, n-C12:0) + Glycerol  (periplasm)
   Genes: WP_024089981.1

81. Cardiolipin hydrolase (periplasm, n-C12:0)
   Cardiolipin (tetradodecanoyl, n-C12:0) + H2O => H+ + 1,2-didodecanoyl-sn-glycerol 3-phosphate + Phosphatidylglycerol (didodecanoyl, n-C12:0)  (periplasm)

82. Phospholipase A2 (phosphatidate, n-C12:0) (periplasm), EC 3.1.1.4
   H2O + 1,2-didodecanoyl-sn-glycerol 3-phosphate => 1-dodecanoyl-sn-glycerol 3-phosphate + Dodecanoate (n-C12:0) + H+  (periplasm)

83. Lysophospholipase L1 (2-acylglycerophosphotidate, n-C12:0) (periplasm), EC 3.1.1.5
   1-dodecanoyl-sn-glycerol 3-phosphate + H2O => Dodecanoate (n-C12:0) + Glycerol 3-phosphate + H+  (periplasm)
   Genes: WP_024088678.1

84. Cardiolipin synthase (periplasmic, n-C16:0)
   2 Phosphatidylglycerol (dihexadecanoyl, n-C16:0) <=> Cardiolipin (tetrahexadecanoyl, n-C16:0) + Glycerol  (periplasm)
   Genes: WP_024089981.1

85. Cardiolipin hydrolase (periplasm, n-C16:0)
   Cardiolipin (tetrahexadecanoyl, n-C16:0) + H2O => H+ + 1,2-dihexadecanoyl-sn-glycerol 3-phosphate + Phosphatidylglycerol (dihexadecanoyl, n-C16:0)  (periplasm)

86. Phospholipase A2 (phosphatidate, n-C16:0) (periplasm), EC 3.1.1.4
   H2O + 1,2-dihexadecanoyl-sn-glycerol 3-phosphate => 1-hexadecanoyl-sn-glycerol 3-phosphate + H+ + Hexadecanoate (n-C16:0)  (periplasm)

87. Lysophospholipase L1 (2-acylglycerophosphotidate, n-C16:0) (periplasm), EC 3.1.1.5
   1-hexadecanoyl-sn-glycerol 3-phosphate + H2O => Glycerol 3-phosphate + H+ + Hexadecanoate (n-C16:0)  (periplasm)
   Genes: WP_024088678.1

88. Cardiolipin synthase (periplasmic, n-C16:1)
   2 Phosphatidylglycerol (dihexadec-9-enoyl, n-C16:1) <=> Cardiolipin (tetrahexadec-9-enoyl, n-C16:1) + Glycerol  (periplasm)
   Genes: WP_024089981.1

89. Cardiolipin hydrolase (periplasm, n-C16:1)
   Cardiolipin (tetrahexadec-9-enoyl, n-C16:1) + H2O => H+ + 1,2-dihexadec-9-enoyl-sn-glycerol 3-phosphate + Phosphatidylglycerol (dihexadec-9-enoyl, n-C16:1)  (periplasm)

90. Phospholipase A2 (phosphatidate, n-C16:1) (periplasm)
   H2O + 1,2-dihexadec-9-enoyl-sn-glycerol 3-phosphate => 1-hexadec-9-enoyl-sn-glycerol 3-phosphate + H+ + Hexadecenoate (n-C16:1)  (periplasm)

91. Lysophospholipase L1 (2-acylglycerophosphotidate, n-C16:1) (periplasm)
   1-hexadec-9-enoyl-sn-glycerol 3-phosphate + H2O => Glycerol 3-phosphate + H+ + Hexadecenoate (n-C16:1)  (periplasm)
   Genes: WP_024088678.1

92. Cardiolipin synthase (periplasmic, n-C18:0)
   2 Phosphatidylglycerol (dioctadecanoyl, n-C18:0) <=> Cardiolipin (tetraoctadecanoyl, n-C18:0) + Glycerol  (periplasm)
   Genes: WP_024089981.1

93. Cardiolipin hydrolase (periplasm, n-C18:0)
   Cardiolipin (tetraoctadecanoyl, n-C18:0) + H2O => H+ + 1,2-dioctadecanoyl-sn-glycerol 3-phosphate + Phosphatidylglycerol (dioctadecanoyl, n-C18:0)  (periplasm)

94. Phospholipase A2 (phosphatidate, n-C18:0) (periplasm), EC 3.1.1.4
   H2O + 1,2-dioctadecanoyl-sn-glycerol 3-phosphate => 1-octadecanoyl-sn-glycerol 3-phosphate + H+ + Octadecanoate (n-C18:0)  (periplasm)

95. Lysophospholipase L1 (2-acylglycerophosphotidate, n-C18:0) (periplasm), EC 3.1.1.5
   1-octadecanoyl-sn-glycerol 3-phosphate + H2O => Glycerol 3-phosphate + H+ + Octadecanoate (n-C18:0)  (periplasm)
   Genes: WP_024088678.1

96. Cardiolipin synthase (periplasmic, n-C18:1)
   2 Phosphatidylglycerol (dioctadec-11-enoyl, n-C18:1) <=> Cardiolipin (tetraoctadec-11-enoyl, n-C18:1) + Glycerol  (periplasm)
   Genes: WP_024089981.1

97. Cardiolipin hydrolase (periplasm, n-C18:1)
   Cardiolipin (tetraoctadec-11-enoyl, n-C18:1) + H2O => H+ + 1,2-dioctadec-11-enoyl-sn-glycerol 3-phosphate + Phosphatidylglycerol (dioctadec-11-enoyl, n-C18:1)  (periplasm)

98. Phospholipase A2 (phosphatidate, n-C18:1) (periplasm)
   H2O + 1,2-dioctadec-11-enoyl-sn-glycerol 3-phosphate => 1-octadec-11-enoyl-sn-glycerol 3-phosphate + H+ + Octadecenoate (n-C18:1)  (periplasm)

99. Lysophospholipase L1 (2-acylglycerophosphotidate, n-C18:1) (periplasm)
   1-octadec-11-enoyl-sn-glycerol 3-phosphate + H2O => Glycerol 3-phosphate + H+ + Octadecenoate (n-C18:1)  (periplasm)
   Genes: WP_024088678.1

100. Phosphatidylglycerol phosphate phosphatase (periplasm, n-C14:0)
   H2O + Phosphatidylglycerophosphate (ditetradecanoyl, n-C14:0) => Phosphatidylglycerol (ditetradecanoyl, n-C14:0) + Phosphate  (periplasm)
   Genes: WP_024090235.1

101. Phospholipase A2 (phosphatidylglycerol, n-C14:0) (periplasm)
   H2O + Phosphatidylglycerol (ditetradecanoyl, n-C14:0) => 1-Acyl-sn-glycero-3-phosphoglycerol (n-C14:0) + H+ + Tetradecanoate (n-C14:0)  (periplasm)

102. Lysophospholipase L1 (2-acylglycerophosphoglycerol, n-C14:0) (periplasm)
   1-Acyl-sn-glycero-3-phosphoglycerol (n-C14:0) + H2O => Glycerophosphoglycerol + H+ + Tetradecanoate (n-C14:0)  (periplasm)
   Genes: WP_024088678.1

103. Phosphatidylglycerol phosphate phosphatase (periplasm, n-C14:1)
   H2O + Phosphatidylglycerophosphate (ditetradec-7-enoyl, n-C14:1) => Phosphatidylglycerol (ditetradec-7-enoyl, n-C14:1) + Phosphate  (periplasm)
   Genes: WP_024090235.1

104. Phospholipase A2 (phosphatidylglycerol, n-C14:1) (periplasm)
   H2O + Phosphatidylglycerol (ditetradec-7-enoyl, n-C14:1) => 1-Acyl-sn-glycero-3-phosphoglycerol (n-C14:1) + H+ + Tetradecenoate (n-C14:1)  (periplasm)

105. Lysophospholipase L1 (2-acylglycerophosphoglycerol, n-C14:1) (periplasm)
   1-Acyl-sn-glycero-3-phosphoglycerol (n-C14:1) + H2O => Glycerophosphoglycerol + H+ + Tetradecenoate (n-C14:1)  (periplasm)
   Genes: WP_024088678.1

106. Phosphatidylglycerol phosphate phosphatase (periplasm, n-C16:0), EC 3.1.3.27
   H2O + Phosphatidylglycerophosphate (dihexadecanoyl, n-C16:0) => Phosphatidylglycerol (dihexadecanoyl, n-C16:0) + Phosphate  (periplasm)
   Genes: WP_024090235.1

107. Phosphatidylglycerol phosphate phosphatase (periplasm, n-C16:1), EC 3.1.3.27
   H2O + Phosphatidylglycerophosphate (dihexadec-9-enoyl, n-C16:1) => Phosphatidylglycerol (dihexadec-9-enoyl, n-C16:1) + Phosphate  (periplasm)
   Genes: WP_024090235.1

108. Phosphatidylglycerol phosphate phosphatase (periplasm, n-C18:0), EC 3.1.3.27
   H2O + Phosphatidylglycerophosphate (dioctadecanoyl, n-C18:0) => Phosphatidylglycerol (dioctadecanoyl, n-C18:0) + Phosphate  (periplasm)
   Genes: WP_024090235.1

109. Phosphatidylglycerol phosphate phosphatase (periplasm, n-C18:1), EC 3.1.3.27
   H2O + Phosphatidylglycerophosphate (dioctadec-11-enoyl, n-C18:1) => Phosphatidylglycerol (dioctadec-11-enoyl, n-C18:1) + Phosphate  (periplasm)
   Genes: WP_024090235.1

110. Phospholipase A1 (phosphatidylethanolamine, n-C14:1) (periplasm)
   H2O + Phosphatidylethanolamine (ditetradec-7-enoyl, n-C14:1) => 2-Acyl-sn-glycero-3-phosphoethanolamine (n-C14:1) + H+ + Tetradecenoate (n-C14:1)  (periplasm)

111. Phospholipase A2 (phosphatidate, n-C14:0) (periplasm), EC 3.1.1.4
   H2O + 1,2-ditetradecanoyl-sn-glycerol 3-phosphate => 1-tetradecanoyl-sn-glycerol 3-phosphate + H+ + Tetradecanoate (n-C14:0)  (periplasm)

112. Lysophospholipase L1 (2-acylglycerophosphotidate, n-C14:0) (periplasm), EC 3.1.1.5
   1-tetradecanoyl-sn-glycerol 3-phosphate + H2O => Glycerol 3-phosphate + H+ + Tetradecanoate (n-C14:0)  (periplasm)
   Genes: WP_024088678.1

113. Phospholipase A2 (phosphatidate, n-C14:1) (periplasm), EC 3.1.1.4
   H2O + 1,2-ditetradec-7-enoyl-sn-glycerol 3-phosphate => 1-tetradec-7-enoyl-sn-glycerol 3-phosphate + H+ + Tetradecenoate (n-C14:1)  (periplasm)

114. Lysophospholipase L1 (2-acylglycerophosphotidate, n-C14:1) (periplasm), EC 3.1.1.5
   1-tetradec-7-enoyl-sn-glycerol 3-phosphate + H2O => Glycerol 3-phosphate + H+ + Tetradecenoate (n-C14:1)  (periplasm)
   Genes: WP_024088678.1

115. Phospholipase A2 (phosphatidylethanolamine, n-C12:0) (periplasm)
   H2O + Phosphatidylethanolamine (didodecanoyl, n-C12:0) => 1-Acyl-sn-glycero-3-phosphoethanolamine (n-C12:0) + Dodecanoate (n-C12:0) + H+  (periplasm)

116. Lysophospholipase L1 (2-acylglycerophosphoethanolamine, n-C12:0) (periplasm)
   1-Acyl-sn-glycero-3-phosphoethanolamine (n-C12:0) + H2O => Dodecanoate (n-C12:0) + Sn-Glycero-3-phosphoethanolamine + H+  (periplasm)
   Genes: WP_024088678.1

117. Phospholipase A2 (phosphatidylethanolamine, n-C14:0) (periplasm)
   H2O + Phosphatidylethanolamine (ditetradecanoyl, n-C14:0) => 1-Acyl-sn-glycero-3-phosphoethanolamine (n-C14:0) + H+ + Tetradecanoate (n-C14:0)  (periplasm)

118. Lysophospholipase L1 (2-acylglycerophosphoethanolamine, n-C14:0) (periplasm)
   1-Acyl-sn-glycero-3-phosphoethanolamine (n-C14:0) + H2O => Sn-Glycero-3-phosphoethanolamine + H+ + Tetradecanoate (n-C14:0)  (periplasm)
   Genes: WP_024088678.1

119. Phospholipase A2 (phosphatidylethanolamine, n-C16:0) (periplasm)
   H2O + Phosphatidylethanolamine (dihexadecanoyl, n-C16:0) => 1-Acyl-sn-glycero-3-phosphoethanolamine (n-C16:0) + H+ + Hexadecanoate (n-C16:0)  (periplasm)

120. Lysophospholipase L1 (2-acylglycerophosphoethanolamine, n-C16:0) (periplasm)
   1-Acyl-sn-glycero-3-phosphoethanolamine (n-C16:0) + H2O => Sn-Glycero-3-phosphoethanolamine + H+ + Hexadecanoate (n-C16:0)  (periplasm)
   Genes: WP_024088678.1

121. Phospholipase A2 (phosphatidylethanolamine, n-C16:1) (periplasm)
   H2O + Phosphatidylethanolamine (dihexadec-9enoyl, n-C16:1) => 1-Acyl-sn-glycero-3-phosphoethanolamine (n-C16:1) + H+ + Hexadecenoate (n-C16:1)  (periplasm)

122. Lysophospholipase L1 (2-acylglycerophosphoethanolamine, n-C16:1) (periplasm)
   1-Acyl-sn-glycero-3-phosphoethanolamine (n-C16:1) + H2O => Sn-Glycero-3-phosphoethanolamine + H+ + Hexadecenoate (n-C16:1)  (periplasm)
   Genes: WP_024088678.1

123. Phospholipase A2 (phosphatidylethanolamine, n-C18:0) (periplasm)
   H2O + Phosphatidylethanolamine (dioctadecanoyl, n-C18:0) => 1-Acyl-sn-glycero-3-phosphoethanolamine (n-C18:0) + H+ + Octadecanoate (n-C18:0)  (periplasm)

124. Lysophospholipase L1 (2-acylglycerophosphoethanolamine, n-C18:0) (periplasm)
   1-Acyl-sn-glycero-3-phosphoethanolamine (n-C18:0) + H2O => Sn-Glycero-3-phosphoethanolamine + H+ + Octadecanoate (n-C18:0)  (periplasm)
   Genes: WP_024088678.1

125. Phospholipase A2 (phosphatidylethanolamine, n-C18:1) (periplasm)
   H2O + Phosphatidylethanolamine (dioctadec-11-enoyl, n-C18:1) => 1-Acyl-sn-glycero-3-phosphoethanolamine (n-C18:1) + H+ + Octadecenoate (n-C18:1)  (periplasm)

126. Lysophospholipase L1 (2-acylglycerophosphoethanolamine, n-C18:1) (periplasm)
   1-Acyl-sn-glycero-3-phosphoethanolamine (n-C18:1) + H2O => Sn-Glycero-3-phosphoethanolamine + H+ + Octadecenoate (n-C18:1)  (periplasm)
   Genes: WP_024088678.1

Genes: WP_024090429.1, WP_005982462.1, WP_024088961.1, WP_024088903.1, WP_024090355.1, WP_024089981.1, WP_024090294.1, WP_024088992.1, WP_024088670.1, WP_024092181.1, WP_024091221.1, WP_024092743.1, WP_024090563.1, WP_024088678.1, WP_044008414.1, WP_024090235.1, WP_024088888.1, WP_024090271.1, WP_024091258.1